Peptidyl-diphthamide biosynthesis in Metarhizium brunneum

Class: Protein modification. Proteins placed by automatic annotation (unreviewed entries).

Member: 2-(3-amino-3-carboxypropyl)histidine synthase (EC 2.5.1.108). Genes: DPH1 (G6M90_00g034870, A0A7D5UTG2)
  L-histidyl-[translation elongation factor 2] + S-adenosyl-L-methionine = 2-[(3S)-amino-3-carboxypropyl]-L-histidyl-[translation elongation factor 2] + S-methyl-5'-thioadenosine + H(+) [RHEA:36783]
Member: diphthine methyl ester synthase (EC 2.1.1.314). Genes: DPH5 (G6M90_00g024780, A0A7D5YYK3)
  2-[(3S)-amino-3-carboxypropyl]-L-histidyl-[translation elongation factor 2] + 4 S-adenosyl-L-methionine = diphthine methyl ester-[translation elongation factor 2] + 4 S-adenosyl-L-homocysteine + 3 H(+) [RHEA:42652]
Member. Genes: DPH3 (G6M90_00g071240, A0A7D5UY39)
  2 [3Fe-4S](0)-[protein] + 2 Fe(2+)-[Dph3] + NADH = 2 [4Fe-4S](1+)-[protein] + 2 [Dph3] + NAD(+) + H(+) [RHEA:71239]
  [3Fe-4S](1+)-[protein] + Fe(2+)-[Dph3] = [3Fe-4S](0)-[protein] + Fe(3+)-[Dph3] [RHEA:71235]
Other members. Genes: DPH4 (G6M90_00g012460, A0A7D5YY53), DPH2 (G6M90_00g095190, A0A7D5Z5Y0)
